# Fructose and mannose metabolism - Mycolicibacterium aurum
KEGG pathway mauu00051
Organism: Mycolicibacterium aurum (Prokaryotes > Bacteria > Actinomycetota > Mycolicibacterium)
Genes are placed on KEGG's reference pathway by orthology. The organism may not use every step.
Class: Metabolism > Carbohydrate metabolism

[GDP-Man biosynthesis, Fru-6P => GDP-Man (module M01000, complete in this genome)]
1. D-Fructose 6-phosphate <=> D-Mannose 6-phosphate. D-Mannose 6-phosphate <=> D-Fructose 6-phosphate (R00772, EC 5.3.1.8). Catalysed by mannose-6-phosphate isomerase: manA (NCTC10437_01446).
2. D-Mannose 6-phosphate <=> D-Mannose 1-phosphate (R01818, EC 5.4.2.8). Catalysed by phosphomannomutase: NCTC10437_01310, manB (NCTC10437_01444).
3. D-Mannose 1-phosphate => GDP-mannose. GTP + D-Mannose 1-phosphate <=> Diphosphate + GDP-mannose (R00885, EC 2.7.7.13). Catalysed by mannose-1-phosphate guanylyltransferase: rmlA_3 (NCTC10437_01436).

[Further reactions]
* D-Fructose => D-Fructose 6-phosphate. ATP + D-Fructose <=> ADP + D-Fructose 6-phosphate (R00760, EC 2.7.1.4). Catalysed by fructokinase: iolC_2 (NCTC10437_04632).
* D-Fructose 6-phosphate => D-Fructose 1,6-bisphosphate. ATP + D-Fructose 6-phosphate <=> ADP + D-Fructose 1,6-bisphosphate (R00756, EC 2.7.1.11). Catalysed by 6-phosphofructokinase 2: pfkB_2 (NCTC10437_03569); ATP-dependent phosphofructokinase / diphosphate-dependent phosphofructokinase: pfkA (NCTC10437_01967).
* D-Fructose 1,6-bisphosphate => D-Fructose 6-phosphate. D-Fructose 1,6-bisphosphate + H2O <=> D-Fructose 6-phosphate + Orthophosphate (R00762, EC 3.1.3.11). Catalysed by fructose-1,6-bisphosphatase II: glpX (NCTC10437_04375); fructose-bisphosphatase: NCTC10437_01494.
* D-Fructose 6-phosphate <=> D-Fructose 1,6-bisphosphate. Diphosphate + D-Fructose 6-phosphate <=> Orthophosphate + D-Fructose 1,6-bisphosphate (R00764, EC 2.7.1.90). Catalysed by ATP-dependent phosphofructokinase / diphosphate-dependent phosphofructokinase: pfkA.
* D-Fructose 1,6-bisphosphate <=> D-Glyceraldehyde 3-phosphate. D-Fructose 1,6-bisphosphate <=> Glycerone phosphate + D-Glyceraldehyde 3-phosphate (R01068, EC 4.1.2.13). Catalysed by fructose-bisphosphate aldolase, class I: fda (NCTC10437_03193); fructose-bisphosphate aldolase, class II: fba_1 (NCTC10437_00504), fba_2 (NCTC10437_01369), fba_3 (NCTC10437_05665).
* D-Glyceraldehyde 3-phosphate <=> Glycerone phosphate (R01015, EC 5.3.1.1). Catalysed by triosephosphate isomerase (TIM): tpiA_1 (NCTC10437_02542).
* D-Fructose 1-phosphate <=> Glycerone phosphate + D-Glyceraldehyde (R02568, EC 4.1.2.13). Catalysed by fructose-bisphosphate aldolase, class I: fda; fructose-bisphosphate aldolase, class II: fba_1, fba_2, fba_3.
* D-Fructose 1-phosphate => D-Fructose 1,6-bisphosphate. ATP + D-Fructose 1-phosphate <=> ADP + D-Fructose 1,6-bisphosphate (R13203, EC 2.7.1.56). Catalysed by 1-phosphofructokinase: pfkB_1 (NCTC10437_00092).
* D-Fructose => D-Fructose 1-phosphate. Protein N(pi)-phospho-L-histidine + D-Fructose <=> Protein histidine + D-Fructose 1-phosphate (R03232, EC 2.7.1.202). Catalysed by fructose PTS system EIIBC or EIIC component: fruA (NCTC10437_00091).
* D-Sorbitol <=> D-Fructose. D-Sorbitol + NAD+ <=> D-Fructose + NADH + H+ (R00875, EC 1.1.1.14). Catalysed by L-iditol 2-dehydrogenase: gutB_1 (NCTC10437_00319), gutB_4 (NCTC10437_01864), NCTC10437_02093, tdh (NCTC10437_05333).
* alpha-D-Glucose <=> D-Fructose (R00878, EC 5.3.1.5). Catalysed by xylose isomerase: xylA (NCTC10437_05054).
* D-Allose 6-phosphate <=> D-Allulose 6-phosphate (R09030, EC 5.3.1.6). Catalysed by ribose 5-phosphate isomerase B: rpiB_1 (NCTC10437_03800), rpiB_2 (NCTC10437_04725), rpiB_3 (NCTC10437_05454).
* L-Fucose => L-Fucono-1,5-lactone. L-Fucose + NAD+ <=> L-Fucono-1,5-lactone + NADH + H+ (R08926, EC 1.1.1.122). Catalysed by D-threo-aldose 1-dehydrogenase: fdh (NCTC10437_05038).
* Mannitol => D-Mannitol 1-phosphate. Protein N(pi)-phospho-L-histidine + Mannitol <=> Protein histidine + D-Mannitol 1-phosphate (R02704, EC 2.7.1.197). Catalysed by mannitol PTS system EIICBA or EIICB component: mtlA (NCTC10437_05332).

[Compounds on the reference map, across all species]
D-Fructose 6-phosphate; D-Fructose; GDP-mannose; Glycerone phosphate; D-Glyceraldehyde 3-phosphate; D-Mannose; (S)-Lactate; L-Sorbose; alpha-D-Glucose; D-Mannose 6-phosphate; GDP-L-fucose; D-Fructose 1,6-bisphosphate; Mannitol; (S)-Lactaldehyde; Mannan; L-Rhamnose; D-Glyceraldehyde; D-Mannose 1-phosphate; D-Mannitol 1-phosphate; beta-D-Fructose 2,6-bisphosphate; D-Sorbitol; L-Rhamnulose; GDP-D-mannuronate; L-Fucose; D-Fructose 1-phosphate; Sorbitol 6-phosphate; L-Fuculose 1-phosphate; L-Rhamnulose 1-phosphate; GDP-4-dehydro-6-deoxy-D-mannose; Fructan; D-Allose; L-Fuconate; L-Fuculose; (Alginate)n; L-Rhamnonate; L-Rhamnofuranose; 1,4-beta-D-Mannan; Sorbose 1-phosphate; D-Allose 6-phosphate; GDP-6-deoxy-D-talose; L-Fucose 1-phosphate; L-Rhamnono-1,4-lactone; GDP-6-deoxy-D-mannose; beta-D-Fructose 2-phosphate; 2-Dehydro-3-deoxy-L-fuconate; 2-Dehydro-3-deoxy-L-rhamnonate; (beta-D-Mannuronate)n; Oligouronide with 4-deoxy-alpha-L-erythro-hex-4-enopyranuronosyl group; ADP-mannose; 2-(alpha-D-Mannosyl)-3-phosphoglycerate; 2-O-(alpha-D-Mannosyl)-D-glycerate; L-Fucono-1,5-lactone; D-Allulose 6-phosphate; 2,4-Diketo-3-deoxy-L-fuconate; alpha-L-Fucopyranose; beta-L-Fucopyranose

[Modules complete in this genome]
* GDP-Man biosynthesis, Fru-6P => GDP-Man (M01000)

[Related pathways]
* Glycolysis / Gluconeogenesis; Galactose metabolism; Ascorbate and aldarate metabolism; Amino sugar and nucleotide sugar metabolism; Pyruvate metabolism
